One subsystem of EMBL GEMs Roseivivax halodurans JCM 10272, a genome-scale metabolic model of Roseivivax halodurans JCM 10272: 8 reactions and 5 genes.
The model file names no subsystems; reactions are grouped by the subsystem or pathway that their identifiers have in BiGG, VMH, KEGG or MetaCyc, so a group may be only a fragment of its pathway.

- FADH2 + O2 + 4-Hydroxyphenylacetate -> FAD + H2O + 3-4-Dihydroxyphenylacetate in the cytosol. 4 hydroxyphenylacetate 3 monooxygenase FADH2 (EC 1.14.14.9), encoded by WP_037263054.1.
- O2 + 3-4-Dihydroxyphenylacetate -> H+ + 2-Hydroxy-5-carboxymethylmuconate-Semialdehyde in the cytosol. 3 4 dihydroxyphenylacetate 2 3 dioxygenase (EC 1.13.11.15), no gene assigned.
- H2O + NAD+ + 2-Hydroxy-5-carboxymethylmuconate-Semialdehyde -> 2 H+ + NADH + 5-Carboxymethyl-2-hydroxymuconate in the cytosol. 4 carboxy 2 hydroxymuconate 6 semialdehyde dehydrogenase (EC 1.2.1.60), encoded by WP_037263532.1.
- 5-Carboxymethyl-2-hydroxymuconate -> 5-Carboxy-2-oxohept-3-enedioate in the cytosol. 5 carboxymethyl 2 hydroxymuconate delta isomerase (EC 5.3.3.10), no gene assigned.
- H+ + 5-Carboxy-2-oxohept-3-enedioate -> CO2 + 2-Hydroxyhepta-2-4-dienedioate in the cytosol. 5 carboxy 2 oxohept 3 enedioate decarboxylation, encoded by WP_037266168.1.
- H2O + 2-Hydroxyhepta-2-4-dienedioate -> 4-Hydroxy-2-ketopimelate in the cytosol. 2hh24dd hydratase, no gene assigned.
- 4-Hydroxy-2-ketopimelate -> Pyruvate + Succinic semialdehyde in the cytosol. 4h2kpi Lyase (EC 4.1.2.52), encoded by WP_037258528.1.
- H+ + NADH + O2 + 4-Hydroxyphenylacetate -> H2O + NAD+ + 3-4-Dihydroxyphenylacetate in the cytosol. 4 hydroxyphenylacetate 3 monooxygenase nadh (EC 1.14.14.9), encoded by WP_037263054.1 or WP_037263058.1.

Subsystem: 4 hydroxyphenylacetate catabolism